UDP-alpha-D-xylose biosynthesis in Mucilaginibacter arboris

Class: Nucleotide-sugar biosynthesis. Proteins placed by automatic annotation (unreviewed entries).

Other members. Genes: GO621_16965 (A0A7K1T109)
